Organism: Beta vulgaris
Source: MapMan bin assignment (PLAZA 5.0)

Genes assigned to this bin (6):
EL10Ac1g00021, EL10Ac1g00795, EL10Ac1g00801, EL10Ac1g01359, EL10Ac3g06194, EL10Ac8g18900

MapMan bin: Chromatin organisation > post-translational histone modification > histone lysine methylation > class-II histone methyltransferase (ASH)
Identifier: 12.3.3.3
Parent bin: Chromatin organisation > post-translational histone modification > histone lysine methylation
